Pathway: Virion - Rotavirus - Caloenas nicobarica (Nicobar pigeon)
KEGG pathway cnic03271
Organism: Caloenas nicobarica (Nicobar pigeon) (Eukaryotes > Animals > Birds > other Neoaves)
Genes are placed on KEGG's reference pathway by orthology. The organism may not use every step.
Only part of this genome's gene assignments is listed here.
Class: Genetic Information Processing > Information processing in viruses

## Genes
- ITGB1 (135984791): integrin beta 1 [K05719]
- ITGA2 (136001591): integrin alpha 2 [K06481]
